One subsystem of AGORA2 Clostridiales incertae sedis nov ERR2221283, a genome-scale metabolic model of Clostridiales incertae sedis nov ERR2221283, version 2.01: 6 reactions and 4 genes.

1. O-Phospho-4-hydroxy-L-threonine:2-oxoglutarate aminotransferase, EC 2.6.1.52
   L-glutamate + 2-Oxo-3-hydroxy-4-phosphobutanoate ⇌ 2-Oxoglutarate + O-Phospho-4-hydroxy-L-threonine  (cytosol)
   Genes: Clostridiales_incertae_sedis_nov_ERR2221283.RAST.CDS.1013
   MetaNetX MNXR32039

2. 4-Hydroxy-L-threonine synthase, EC 4.2.3.1
   H2O + O-Phospho-4-hydroxy-L-threonine → 4-Hydroxy-L-threonine + phosphate  (cytosol)
   Genes: Clostridiales_incertae_sedis_nov_ERR2221283.RAST.CDS.943
   MetaNetX MNXR239

3. NAD-dependent threonine 4-phosphate dehydrogenase, EC 1.1.1.262
   NAD+ + O-Phospho-4-hydroxy-L-threonine ⇌ 2-Amino-3-oxo-4-phosphonooxybutyrate + H+ + NADH  (cytosol)
   Genes: Clostridiales_incertae_sedis_nov_ERR2221283.RAST.CDS.1534
   MetaNetX MNXR85368

4. 4-(phosphonooxy)threonine:NAD oxidoreductase
   NAD+ + O-Phospho-4-hydroxy-L-threonine ⇌ 3-Amino-2-oxopropyl phosphate + CO2 + NADH  (cytosol)
   Genes: Clostridiales_incertae_sedis_nov_ERR2221283.RAST.CDS.1534

5. Pyridoxal Kinase, EC 2.7.1.35
   ATP + Pyridoxal → ADP + H+ + Pyridoxal 5-phosphate  (cytosol)
   Rhea 10227; KEGG R00174; MetaNetX MNXR103361

6. Pyridoxal 5-Phosphate Phosphatase, EC 3.1.3.74
   H2O + Pyridoxal 5-phosphate → phosphate + Pyridoxal  (cytosol)
   Genes: Clostridiales_incertae_sedis_nov_ERR2221283.RAST.CDS.3315
   Rhea 20536; KEGG R00173; MetaNetX MNXR103368

Subsystem: Vitamin B6 metabolism